Glutathione biosynthesis in Anaplasma ovis str. Haibei

Class: Sulfur metabolism. Proteins placed by automatic annotation (unreviewed entries).

Sub-pathway: glutathione from L-cysteine and L-glutamate
Step 2 of 2: glutathione synthase (EC 6.3.2.3). Genes: gshB (AOV_00565, A0A2Z2LB65)
  gamma-L-glutamyl-L-cysteine + glycine + ATP = glutathione + ADP + phosphate + H(+) [RHEA:13557]
